Pathway: Arginine biosynthesis - Rhodoferax sp. WC2427
KEGG pathway rhof00220
Organism: Rhodoferax sp. WC2427 (Prokaryotes > Bacteria > Betaproteobacteria > Rhodoferax)
Projected from a reference pathway through KEGG orthologs, so not all of it need apply to this organism.
Class: Metabolism > Amino acid metabolism

## Ornithine biosynthesis, glutamate => ornithine (module M00028, complete in this genome)
Step 1: L-Glutamate => N-Acetyl-L-glutamate. Acetyl-CoA + L-Glutamate <=> CoA + N-Acetyl-L-glutamate (R00259, EC 2.3.1.1). Catalysed by glutamate N-acetyltransferase / amino-acid N-acetyltransferase: argJ (AB3G31_04310); amino-acid N-acetyltransferase: argA (AB3G31_10245).
Step 2: N-Acetyl-L-glutamate => N-Acetyl-L-glutamate 5-phosphate. ATP + N-Acetyl-L-glutamate <=> ADP + N-Acetyl-L-glutamate 5-phosphate (R02649, EC 2.7.2.8). Catalysed by acetylglutamate kinase: argB (AB3G31_20585).
Step 3: N-Acetyl-L-glutamate 5-phosphate => N-Acetyl-L-glutamate 5-semialdehyde. N-Acetyl-L-glutamate 5-semialdehyde + Orthophosphate + NADP+ <=> N-Acetyl-L-glutamate 5-phosphate + NADPH + H+ (R03443, EC 1.2.1.38). Catalysed by N-acetyl-gamma-glutamyl-phosphate reductase: argC (AB3G31_01970).
Step 4: N-Acetyl-L-glutamate 5-semialdehyde => N-Acetylornithine. N-Acetylornithine + 2-Oxoglutarate <=> N-Acetyl-L-glutamate 5-semialdehyde + L-Glutamate (R02283, EC 2.6.1.11). Catalysed by acetylornithine/N-succinyldiaminopimelate aminotransferase: AB3G31_17325.
Step 5: N-Acetylornithine <=> L-Ornithine. N-Acetylornithine + L-Glutamate <=> L-Ornithine + N-Acetyl-L-glutamate (R02282, EC 2.3.1.35). Catalysed by glutamate N-acetyltransferase / amino-acid N-acetyltransferase: argJ.

## Arginine biosynthesis, ornithine => arginine (module M00844, complete in this genome)
Step 1: Carbamoyl phosphate + L-Ornithine => L-Citrulline. Carbamoyl phosphate + L-Ornithine <=> Orthophosphate + L-Citrulline (R01398, EC 2.1.3.3). Catalysed by ornithine carbamoyltransferase: argF (AB3G31_17320).
Step 2: L-Citrulline + L-Aspartate => N-(L-Arginino)succinate. ATP + L-Citrulline + L-Aspartate <=> AMP + Diphosphate + N-(L-Arginino)succinate (R01954, EC 6.3.4.5). Catalysed by argininosuccinate synthase: argG (AB3G31_02105).
Step 3: N-(L-Arginino)succinate => L-Arginine + Fumarate. N-(L-Arginino)succinate <=> Fumarate + L-Arginine (R01086, EC 4.3.2.1). Catalysed by argininosuccinate lyase: argH (AB3G31_03560).

## Ornithine-ammonia cycle (module M00978, partly present)
Step 1: Ammonia => L-Glutamine. ATP + L-Glutamate + Ammonia <=> ADP + Orthophosphate + L-Glutamine (R00253, EC 6.3.1.2). Catalysed by glutamine synthetase: AB3G31_00410, AB3G31_13400.
Step 2: L-Glutamine => Carbamoyl phosphate. 2 ATP + L-Glutamine + HCO3- + H2O <=> 2 ADP + Orthophosphate + L-Glutamate + Carbamoyl phosphate (R00575, EC 6.3.5.5). Catalysed by carbamoyl-phosphate synthase large subunit: carB (AB3G31_05230); carbamoyl-phosphate synthase small subunit: carA (AB3G31_05225).
Step 3: Carbamoyl phosphate => L-Citrulline. Reaction R01398 (argF), as in step 1 of module M00844.
Step 4: L-Citrulline => N-(L-Arginino)succinate. Reaction R01954 (argG), as in step 2 of module M00844.
Step 5: N-(L-Arginino)succinate => L-Arginine. Reaction R01086 (argH), as in step 3 of module M00844.
Step 6: L-Arginine => CO2 + Ammonia. Reaction R13308. No gene is listed for this step.

## Further reactions
* L-Arginine => L-Ornithine + Urea. L-Arginine + H2O <=> L-Ornithine + Urea (R00551, EC 3.5.3.1). Catalysed by arginase: rocF (AB3G31_20795).
* L-Glutamate <=> Ammonia. L-Glutamate + NAD+ + H2O <=> 2-Oxoglutarate + Ammonia + NADH + H+ (R00243, EC 1.4.1.3). Catalysed by glutamate dehydrogenase (NAD(P)+): AB3G31_08655.
* L-Glutamate <=> Ammonia. L-Glutamate + NADP+ + H2O <=> 2-Oxoglutarate + Ammonia + NADPH + H+ (R00248, EC 1.4.1.3). Catalysed by glutamate dehydrogenase (NAD(P)+): AB3G31_08655.
* L-Glutamine => Ammonia. L-Glutamine + H2O <=> L-Glutamate + Ammonia (R00256, EC 3.5.1.2, 3.5.1.38, 6.3.5.5). Catalysed by glutaminase: AB3G31_21720; carbamoyl-phosphate synthase large subunit: carB; carbamoyl-phosphate synthase small subunit: carA; glutamin-(asparagin-)ase: AB3G31_19100.
* Urea <=> Urea-1-carboxylate. ATP + Urea + HCO3- <=> ADP + Orthophosphate + Urea-1-carboxylate (R00774, EC 6.3.4.6). Catalysed by urea/guanidine carboxylase: uca (AB3G31_13465).
* Urea-1-carboxylate => CO2. Urea-1-carboxylate + H2O <=> 2 CO2 + 2 Ammonia (R00005, EC 3.5.1.54). Catalysed by allophanate hydrolase: atzF (AB3G31_13460), atzF (AB3G31_19235).
* Urea => Ammonia + HCO3-. Urea + 2 H2O <=> HCO3- + 2 Ammonia (R13420, EC 3.5.1.5). Catalysed by urease subunit alpha: ureC (AB3G31_06890); urease subunit beta: AB3G31_06895; urease subunit gamma: AB3G31_06905.
* 2-Oxoglutarate => L-Glutamate. L-Alanine + 2-Oxoglutarate <=> Pyruvate + L-Glutamate (R00258, EC 2.6.1.2). Catalysed by alanine-synthesizing transaminase: AB3G31_04735.

## Modules complete in this genome
* Ornithine biosynthesis, glutamate => ornithine (M00028)
* Arginine biosynthesis, ornithine => arginine (M00844)
